One subsystem of 57171.3 (emmamglass/ProbioticsAndWomensHealth), a genome-scale metabolic model of Corynebacterium mucifaciens: 8 reactions and 8 genes.
The model file names no subsystems; reactions are grouped by the subsystem or pathway that their identifiers have in BiGG, VMH, KEGG or MetaCyc, so a group may be only a fragment of its pathway.
Gene identifiers with a prefix, such as tco:Theco_1036, appear to be sequence matches in KEGG and can belong to other species.

1. S-adenosylmethioninamine:cadaverine 3-aminopropyltransferase, EC 2.5.1.16
   Cadaverine + S-Adenosylmethioninamine ⇌ Aminopropylcadaverine + H+ + 5-Methylthioadenosine  (cytosol)
   Genes: tco:Theco_1036

2. (5-Glutamyl)-peptide:amino-acid 5-glutamyltransferase, EC 2.3.2.2
   R-S-Glutathione + H2O ⇌ R-S-Cysteinylglycine + L-Glutamate  (cytosol)
   Genes: cuv:CUREI_03570

3. Glutathione Gamma-Glutamylaminopeptidase, EC 2.3.2.2, 3.4.19.13
   H2O + GSH ⇌ L-Glutamate + Cys-Gly  (cytosol)
   Genes: cuv:CUREI_03570

4. Gamma-Glutamylcysteine Synthetase, EC 6.3.2.2
   ATP + L-Glutamate + L-Cysteine → gamma-Glutamylcysteine + ADP + Phosphate + H+  (cytosol)
   Genes: rha:RHA1_ro04240 or cuv:CUREI_09910

5. L-cysteinylglycine dipeptidase, EC 3.4.11.1, 3.4.11.2, 3.4.11.23
   Cys-Gly + H2O ⇌ Glycine + L-Cysteine  (cytosol)
   Genes: cuv:CUREI_09010 or cuv:CUREI_08095 or msd:MYSTI_00649

6. Cytosol Aminopeptidase, EC 3.4.11.1, 3.4.11.2, 3.4.11.23
   R-S-Cysteinylglycine + H2O ⇌ Glycine + R-S-Alanine  (cytosol)
   Genes: cuv:CUREI_09010 or cuv:CUREI_08095 or msd:MYSTI_00649

7. Glutathione:L-Amino-Acid 5-Glutamyltransferase, EC 2.3.2.2
   L-Amino acid + GSH ⇌ (5-L-Glutamyl)-L-amino acid + Cys-Gly  (cytosol)
   Genes: cuv:CUREI_03570

8. Isocitrate Dehydrogenase (Nadp+), EC 1.1.1.42
   NADP + Isocitrate → NADPH + CO2 + 2-Oxoglutarate  (cytosol)
   Genes: cuv:CUREI_02130

Genes: tco:Theco_1036, cuv:CUREI_09010, cuv:CUREI_08095, msd:MYSTI_00649, cuv:CUREI_03570, cuv:CUREI_02130, rha:RHA1_ro04240, cuv:CUREI_09910

Subsystem: Glutathione metabolism